Asparagine biosynthesis in Tellurirhabdus rosea U15T

Genome GCF_026278345.1 (Bacteroidota); 1 of 2 orthologous groups present.

- AsnB, Asparagine synthetase B (glutamine-hydrolyzing) (COG0367; EC 6.3.5.4): ORG26_RS15300 (WP_266363228.1, 620 aa)
  L-aspartate + L-glutamine + ATP + H2O = L-asparagine + L-glutamate + AMP + diphosphate + H(+)
Not found in this genome: AsnA (COG2502)
